# Predicted complex FUNDC1-GPR34-MAFB-TMED8
Organism: Homo sapiens
Complex Portal accession: CPX-14462

Components:
1. TMED8 (Protein TMED8, UniProt Q6PL24)
2. FUNDC1 (FUN14 domain-containing protein 1, UniProt Q8IVP5)
3. GPR34 (Probable G protein-coupled receptor 34, UniProt Q9UPC5)
4. MAFB (Transcription factor MafB, UniProt Q9Y5Q3)

hu.MAP: huMAP3_13633.1
Evidence: machine learning method evidence used in automatic assertion (ECO:0008004)